Oxidative phosphorylation in Streptomonospora litoralis

Class: Energy metabolism. Proteins placed by automatic annotation (unreviewed entries).

Member: cytochrome-c oxidase (EC 7.1.1.9). Genes: ctaD2 (EKD16_13665, A0A4P6Q1T8), ctaD1 (EKD16_09965, A0A4P6Q3E8)
  4 Fe(II)-[cytochrome c] + O2 + 8 H(+)(in) = 4 Fe(III)-[cytochrome c] + 2 H2O + 4 H(+)(out) [RHEA:11436]
